L-leucine biosynthesis in Empedobacter falsenii

Class: Amino-acid biosynthesis. Proteins placed by automatic annotation (unreviewed entries).

Sub-pathway: L-leucine from 3-methyl-2-oxobutanoate
Step 2 of 4: 3-isopropylmalate dehydratase (EC 4.2.1.33). Genes: leuC (FH779_13980, A0A7H9DV85), leuD (FH779_13975, A0A7H9DVA1)
  (2R,3S)-3-isopropylmalate = (2S)-2-isopropylmalate [RHEA:32287]
Step 3 of 4: 3-isopropylmalate dehydrogenase (EC 1.1.1.85). Genes: leuB (FH779_13970, A0A7H9DWL7)
  (2R,3S)-3-isopropylmalate + NAD(+) = 4-methyl-2-oxopentanoate + CO2 + NADH [RHEA:32271]
Step 4 of 4: branched-chain-amino-acid transaminase (EC 2.6.1.42). Genes: FH779_02555 (A0A7H9DPF1)
  L-leucine + 2-oxoglutarate = 4-methyl-2-oxopentanoate + L-glutamate [RHEA:18321]
  L-valine + 2-oxoglutarate = 3-methyl-2-oxobutanoate + L-glutamate [RHEA:24813]
  L-isoleucine + 2-oxoglutarate = (S)-3-methyl-2-oxopentanoate + L-glutamate [RHEA:24801]
